MapMan bin: Phytohormone action > signalling peptides > NCRP (non-cysteine-rich-peptide) category > IDL-peptide activity > IDA/IDL-precursor polypeptide
Species: Davidia involucrata
Database: MapMan bin assignment (PLAZA 5.0)
Identifier: 11.10.1.5.1
Parent bin: Phytohormone action > signalling peptides > NCRP (non-cysteine-rich-peptide) category > IDL-peptide activity

Genes assigned to this bin (2):
- Dinv26058
- Dinv39922
